One subsystem of KBase model GCF_000026065.1, a genome-scale metabolic model of Latilactobacillus sakei subsp. sakei 23K: 13 reactions and 8 genes.
The model file names no subsystems; reactions are grouped by the subsystem or pathway that their identifiers have in BiGG, VMH, KEGG or MetaCyc, so a group may be only a fragment of its pathway.

reaction | equation | compartment | EC | gene rule | PMID
ATP:(R)-glycerate 3-phosphotransferase | ATP + Glycerate <=> ADP + H+ + 3-Phosphoglycerate | cytosol | 2.7.1.31 | LCA_RS03600 | -
3-Phospho-D-glycerate:NAD+ 2-oxidoreductase | NAD + 3-Phosphoglycerate <=> NADH + H+ + 3-Phosphonooxypyruvate | cytosol | 1.1.1.95 | LCA_RS04625 | -
Acetyl-CoA:glycine C-acetyltransferase | Acetyl-CoA + Glycine <=> CoA + L-2-Amino-acetoacetate | cytosol | 2.3.1.29 | LCA_RS02630 | -
L-Threonine:NAD+ oxidoreductase | NADH + H+ + L-2-Amino-acetoacetate => NAD + L-Threonine | cytosol | 1.1.1.103 | - | -
L-threonine ammonia-lyase (2-oxobutanoate-forming) | L-Threonine => NH3 + 2-Oxobutyrate | cytosol | 4.3.1.19 | LCA_RS02925 | -
Succinyl-CoA:glycine C-succinyl-transferase(decarboxylating) | Glycine + H+ + Succinyl-CoA => CoA + CO2 + 5-Aminolevulinate | cytosol | 2.3.1.37 | - | -
ATP:L-aspartate 4-phosphotransferase | ATP + L-Aspartate => ADP + 4-Phospho-L-aspartate | cytosol | 2.7.2.4 | - | -
L-Aspartate-4-semialdehyde:NADP+ oxidoreductase (phosphorylating) | NADPH + H+ + 4-Phospho-L-aspartate => NADP + Phosphate + L-Aspartate4-semialdehyde | cytosol | 1.2.1.11 | - | -
L-serine ammonia-lyase | L-Serine <=> NH3 + Pyruvate | cytosol | 4.2.1.13, 4.3.1.17, 4.3.1.19 | LCA_RS01510 and LCA_RS01505 | -
dihydrolipoylprotein:NAD+ oxidoreductase | NAD + Dihydrolipolprotein <=> NADH + H+ + Lipoylprotein | cytosol | 1.8.1.4 | LCA_RS05565 or LCA_RS05565 | -
5,10-Methylenetetrahydrofolate:glycine hydroxymethyltransferase | H2O + Glycine + 5-10-Methylenetetrahydrofolate <=> L-Serine + Tetrahydrofolate | cytosol | 2.1.2.1 | LCA_RS05650 | -
L-serine hydro-lyase [adding 1-C-(indol-3-yl)glycerol 3-phosphate; L-tryptophan and glyceraldehyde-3-phosphate-forming] | L-Serine + Indoleglycerol phosphate => H2O + L-Tryptophan + Glyceraldehyde3-phosphate | cytosol | 4.2.1.20 | - | -
S-aminomethyldihydrolipoylprotein:(6S)-tetrahydrofolate aminomethyltransferase (ammonia-forming) | Tetrahydrofolate + S-Aminomethyldihydrolipoylprotein => NH3 + 5-10-Methylenetetrahydrofolate + Dihydrolipolprotein | cytosol | 2.1.2.10 | LCA_RS05565 | -

Genes: LCA_RS01510, LCA_RS01505, LCA_RS05565, LCA_RS03600, LCA_RS05650, LCA_RS02925, LCA_RS04625, LCA_RS02630

Subsystem: Glycine, serine and threonine metabolism